PpGpp biosynthesis in Geodermatophilus siccatus

Class: Purine metabolism. Proteins placed by automatic annotation (unreviewed entries).

Sub-pathway: ppGpp from GTP
Step 1 of 2: GTP diphosphokinase (EC 2.7.6.5). Genes: SAMN05660642_02311 (A0A1G9SNR7)
  GTP + ATP = guanosine 3'-diphosphate 5'-triphosphate + AMP [RHEA:22088]
